Organism: Candidatus Magnetobacterium bavaricum. Proteins placed by automatic annotation (unreviewed entries).

Other members. Genes: MBAV_004079 (A0A0F3GP20), MBAV_002739 (A0A0F3GWL3)

Pathway: tetrahydrofolate biosynthesis (cofactor biosynthesis) in Candidatus Magnetobacterium bavaricum.
